Pathway: Nucleotide excision repair - Ctenopharyngodon idella (grass carp)
KEGG pathway cide03420
Organism: Ctenopharyngodon idella (grass carp) (Eukaryotes > Animals > Fishes > Cypriniformes)
Projected from a reference pathway through KEGG orthologs, so not all of it need apply to this organism.
Class: Genetic Information Processing > Replication and repair

Nucleotide excision repair (NER) is a mechanism to recognize and repair bulky DNA damage caused by compounds, environmental carcinogens, and exposure to UV-light. In humans hereditary defects in the NER pathway are linked to at least three diseases: xeroderma pigmentosum (XP), Cockayne syndrome (CS), and trichothiodystrophy (TTD). The repair of damaged DNA involves at least 30 polypeptides within two different sub-pathways of NER known as transcription-coupled repair (TCR-NER) and global genome repair (GGR-NER). TCR refers to the expedited repair of lesions located in the actively transcribed strand of genes by RNA polymerase II (RNAP II). In GGR-NER the first step of damage recognition involves XPC-hHR23B complex together with XPE complex (in prokaryotes, uvrAB complex). The following steps of GGR-NER and TCR-NER are similar.

Genes
* cdk7 (127513513): cyclin-dependent kinase 7 [K02202; EC 2.7.11.22, 2.7.11.23]
* pole (127513262): DNA polymerase epsilon catalytic subunit A [K02324; EC 2.7.7.7]
* pole2 (127498523): DNA polymerase epsilon subunit 2 [K02325; EC 2.7.7.7]
* 127513493: LOW QUALITY PROTEIN: DNA polymerase epsilon subunit 2-like [K02325; EC 2.7.7.7]
* 127518756: DNA polymerase epsilon subunit 2-like isoform X1 [K02325; EC 2.7.7.7]
* pole3 (127512327): DNA polymerase epsilon subunit 3 [K02326; EC 2.7.7.7]
* pold1 (127508485): DNA polymerase delta catalytic subunit [K02327; EC 2.7.7.7]
* 127517128: DNA polymerase delta subunit 2-like [K02328]
* pold2 (127517358): DNA polymerase delta subunit 2 [K02328]
* polr2a (127523820): DNA-directed RNA polymerase II subunit RPB1 [K03006; EC 2.7.7.6]
* polr2l (127515942): DNA-directed RNA polymerases I, II, and III subunit RPABC5 [K03007]
* polr2j (127513388): DNA-directed RNA polymerase II subunit RPB11-a [K03008]
* polr2k (127500902): DNA-directed RNA polymerases I, II, and III subunit RPABC4 [K03009]
* polr2b (127525656): DNA-directed RNA polymerase II subunit RPB2 [K03010; EC 2.7.7.6]
* polr2c (127506736): DNA-directed RNA polymerase II subunit RPB3 [K03011]
* polr2d (127498488): DNA-directed RNA polymerase II subunit RPB4 [K03012]
* polr2eb (127519980): DNA-directed RNA polymerases I, II, and III subunit RPABC1 [K03013]
* polr2ea (127522674): DNA-directed RNA polymerases I, II, and III subunit RPABC1 isoform X1 [K03013]
* 127510053: DNA-directed RNA polymerases I, II, and III subunit RPABC2 [K03014]
* 127510054: DNA-directed RNA polymerases I, II, and III subunit RPABC2 [K03014]
* polr2g (127494669): DNA-directed RNA polymerase II subunit RPB7 [K03015]
* polr2h (127521685): DNA-directed RNA polymerases I, II, and III subunit RPABC3 [K03016]
* polr2i (127500087): DNA-directed RNA polymerase II subunit RPB9 [K03017]
* gtf2h1 (127507568): general transcription factor IIH subunit 1 [K03141]
* gtf2h2 (127512097): general transcription factor IIH subunit 2 [K03142]
* gtf2h3 (127513248): general transcription factor IIH subunit 3 isoform X1 [K03143]
* gtf2h4 (127500517): LOW QUALITY PROTEIN: general transcription factor IIH subunit 4 [K03144]
* pold3 (127503970): DNA polymerase delta subunit 3 [K03504]
* pold4 (127517443): DNA polymerase delta subunit 4 [K03505]
* pole4 (127522602): DNA polymerase epsilon subunit 4 [K03506; EC 2.7.7.7]
* rbx1 (127509265): E3 ubiquitin-protein ligase RBX1 [K03868; EC 2.3.2.32]
* pcna (127520720): proliferating cell nuclear antigen [K04802]
* ccnh (127512024): cyclin-H [K06634]
* rpa1 (127496233): replication protein A 70 kDa DNA-binding subunit [K07466]
* ddb2 (127500154): DNA damage-binding protein 2 isoform X1 [K10140]
* ercc8 (127517171): DNA excision repair protein ERCC-8 [K10570]
* cul4b (127494484): cullin-4B isoform X1 [K10609]
* cul4a (127508828): cullin-4A [K10609]
* ddb1 (127499470): DNA damage-binding protein 1 [K10610]
* rpa2 (127497566): replication protein A 32 kDa subunit [K10739]
* rpa3 (127500671): replication protein A 14 kDa subunit [K10740]
* lig1 (127500142): DNA ligase 1 [K10747; EC 6.5.1.1, 6.5.1.6, 6.5.1.7]
* rfc1 (127525142): replication factor C subunit 1 isoform X2 [K10754]
* rfc2 (127504136): replication factor C subunit 2 [K10755]
* rfc4 (127522089): replication factor C subunit 4 [K10755]
* rfc5 (127513539): replication factor C subunit 5 [K10756]
* rfc3 (127521492): replication factor C subunit 3 isoform X1 [K10756]
* xpc (127517716): DNA repair protein complementing XP-C cells isoform X1 [K10838]
* rad23b (127503483): UV excision repair protein RAD23 homolog B [K10839]
* rad23aa (127519649): RAD23 homolog A, nucleotide excision repair protein a [K10839]
* rad23ab (127520849): RAD23 homolog A, nucleotide excision repair protein b [K10839]
* cetn2 (127494579): centrin-1 [K10840]
* cetn4 (127494606): uncharacterized protein LOC127494606 isoform X1 [K10840]
* ercc6 (127525193): DNA excision repair protein ERCC-6 isoform X1 [K10841]
* mnat1 (127524837): CDK-activating kinase assembly factor MAT1 [K10842]
* ercc3 (127514408): general transcription and DNA repair factor IIH helicase subunit XPB [K10843; EC 5.6.2.4]
* ercc2 (127495872): general transcription and DNA repair factor IIH helicase subunit XPD [K10844; EC 5.6.2.3]
* gtf2h5 (127502488): general transcription factor IIH subunit 5 [K10845]
* ercc5 (127517865): DNA excision repair protein ERCC-5 homolog [K10846]
* xpa (127519269): DNA repair protein complementing XP-A cells [K10847]
* ercc4 (127524268): DNA repair endonuclease XPF isoform X1 [K10848; EC 3.1.-.-]
* ercc1 (127519213): DNA excision repair protein ERCC-1 isoform X1 [K10849]
* polr2m (127515923): DNA-directed RNA polymerase II subunit GRINL1A [K21987]
* uvssa (127494214): UV-stimulated scaffold protein A [K23720]
